Pyridoxal 5'-phosphate biosynthesis

Organism: Fraxinus excelsior (European ash)
Source: Plant Reactome R-FEX-1119594; GO: pyridoxal 5'-phosphate biosynthetic process (GO:0042823)

Inferred computationally, by protein orthology, from the curated rice pathway; names of forms and residue numbers follow that pathway's proteins.

Parent pathway: Cofactor biosyntheses

Steps (the source gives no order):

1. 1-deoxy-D-xylulose-5-phosphate synthase
D-glyceraldehyde-3-phosphate + PYR -> 1-deoxy-D-xylulose 5-phosphate + CO2
Compartment: cytosol
Catalyst: 1-deoxy-D-xylulose-5-phosphate synthase, 1-deoxy-D-xylulose-5-phosphate synthase activity (EC 2.2.1.7)
Where:
  D-glyceraldehyde-3-phosphate = glyceraldehyde 3-phosphate
  PYR = pyruvate
  1-deoxy-D-xylulose-5-phosphate synthase = any of Homologues of transketolase (LOC_OS05G33840.1), FRAEX38873_v2_000077500
  Homologues of transketolase (LOC_OS05G33840.1) = any of FRAEX38873_v2_000280110, FRAEX38873_v2_000247080

2. pyridoxal 5'-phosphate synthase
PDXP + O2 -> H2O2 + PXLP
Compartment: cytosol
Catalyst: pyridoxal 5'-phosphate synthase, pyridoxamine phosphate oxidase activity (EC 1.4.3.5)
Where:
  PDXP = pyridoxine 5'-phosphate
  PXLP = pyridoxal 5'-phosphate(2-)
  pyridoxal 5'-phosphate synthase = any of FRAEX38873_v2_000151370, Homologues of pyridoxamine 5'-phosphate oxidase family protein (LOC_OS02G05500.1), Homologues of pyridoxamine 5'-phosphate oxidase family protein (LOC_OS10G23120.1)
  Homologues of pyridoxamine 5'-phosphate oxidase family protein (LOC_OS02G05500.1) = any of FRAEX38873_v2_000305640, FRAEX38873_v2_000198280, FRAEX38873_v2_000118920, FRAEX38873_v2_000296030
  Homologues of pyridoxamine 5'-phosphate oxidase family protein (LOC_OS10G23120.1) = any of FRAEX38873_v2_000301000, FRAEX38873_v2_000255750

Participating genes (10): FRAEX38873_v2_000077500, FRAEX38873_v2_000118920, FRAEX38873_v2_000151370, FRAEX38873_v2_000198280, FRAEX38873_v2_000247080, FRAEX38873_v2_000255750, FRAEX38873_v2_000280110, FRAEX38873_v2_000296030, FRAEX38873_v2_000301000, FRAEX38873_v2_000305640